Phosphatidylinositol phosphate biosynthesis in Streptomyces corchorusii

Class: Phospholipid metabolism. Proteins placed by automatic annotation (unreviewed entries).

Member. Genes: AQJ11_30715 (A0A124HKG8)
  1,2-di-(9Z-octadecenoyl)-sn-glycero-3-cytidine-5'-diphosphate + 1D-myo-inositol 3-phosphate = 1,2-di-(9Z-octadecenoyl)-sn-glycero-3-phospho-(1D-myo-inositol-3-phosphate) + CMP + H(+) [RHEA:61216]
  a CDP-1,2-diacyl-sn-glycerol + 1D-myo-inositol 3-phosphate = a 1,2-diacyl-sn-glycero-3-phospho-(1D-myo-inositol-3-phosphate) + CMP + H(+) [RHEA:60504]
